Organism: Adhaeribacter radiodurans. Proteins placed by automatic annotation (unreviewed entries).

Sub-pathway: isopentenyl diphosphate from 1-deoxy-D-xylulose 5-phosphate
Step 1 of 6: 1-deoxy-D-xylulose-5-phosphate reductoisomerase (EC 1.1.1.267). Genes: dxr (HUW48_18185, A0A7L7LAQ3)
  2-C-methyl-D-erythritol 4-phosphate + NADP(+) = 1-deoxy-D-xylulose 5-phosphate + NADPH + H(+) [RHEA:13717]
Step 2 of 6: 2-C-methyl-D-erythritol 4-phosphate cytidylyltransferase (EC 2.7.7.60). Genes: ispD (HUW48_19600, A0A7L7LC35)
  2-C-methyl-D-erythritol 4-phosphate + CTP + H(+) = 4-CDP-2-C-methyl-D-erythritol + diphosphate [RHEA:13429]
Step 3 of 6: 4-(cytidine 5'-diphospho)-2-C-methyl-D-erythritol kinase (EC 2.7.1.148). Genes: ispE (HUW48_03635, A0A7L7L300)
  4-CDP-2-C-methyl-D-erythritol + ATP = 4-CDP-2-C-methyl-D-erythritol 2-phosphate + ADP + H(+) [RHEA:18437]
Step 4 of 6: 2-C-methyl-D-erythritol 2,4-cyclodiphosphate synthase (EC 4.6.1.12). Genes: ispF (HUW48_03985, A0A7L7L361)
  4-CDP-2-C-methyl-D-erythritol 2-phosphate = 2-C-methyl-D-erythritol 2,4-cyclic diphosphate + CMP [RHEA:23864]
Step 5 of 6: (E)-4-hydroxy-3-methylbut-2-enyl-diphosphate synthase (flavodoxin) (EC 1.17.7.3); (E)-4-hydroxy-3-methylbut-2-enyl-diphosphate synthase (ferredoxin) (EC 1.17.7.1). Genes: ispG (HUW48_09755, A0A7L7L674)
  (2E)-4-hydroxy-3-methylbut-2-enyl diphosphate + oxidized [flavodoxin] + H2O + 2 H(+) = 2-C-methyl-D-erythritol 2,4-cyclic diphosphate + reduced [flavodoxin] [RHEA:43604]
  (2E)-4-hydroxy-3-methylbut-2-enyl diphosphate + 2 oxidized [2Fe-2S]-[ferredoxin] + H2O = 2-C-methyl-D-erythritol 2,4-cyclic diphosphate + 2 reduced [2Fe-2S]-[ferredoxin] + H(+) [RHEA:26119]
Step 6 of 6: 4-hydroxy-3-methylbut-2-enyl diphosphate reductase (EC 1.17.7.4). Genes: ispH (HUW48_05940, A0A7L7L475), ispH (HUW48_15825, A0A7L7L9A1)
  dimethylallyl diphosphate + 2 oxidized [2Fe-2S]-[ferredoxin] + H2O = (2E)-4-hydroxy-3-methylbut-2-enyl diphosphate + 2 reduced [2Fe-2S]-[ferredoxin] + 2 H(+) [RHEA:24825]
  isopentenyl diphosphate + 2 oxidized [2Fe-2S]-[ferredoxin] + H2O = (2E)-4-hydroxy-3-methylbut-2-enyl diphosphate + 2 reduced [2Fe-2S]-[ferredoxin] + 2 H(+) [RHEA:24488]

Pathway: isopentenyl diphosphate biosynthesis via DXP pathway (isoprenoid biosynthesis) in Adhaeribacter radiodurans.
